D-ribose degradation in Larkinella arboricola

Class: Carbohydrate metabolism. Proteins placed by automatic annotation (unreviewed entries).

Sub-pathway: D-ribose 5-phosphate from beta-D-ribopyranose
Step 2 of 2: ribokinase (EC 2.7.1.15). Genes: rbsK (LX87_03184, A0A327WS43)
  D-ribose + ATP = D-ribose 5-phosphate + ADP + H(+) [RHEA:13697]
